EMBL GEMs Lactobacillus coryniformis subsp coryniformis KCTC 3167 DSM 20001: Glycine and Serine Metabolism
Organism: Lactobacillus coryniformis subsp coryniformis KCTC 3167 DSM 20001
9 reactions and 11 genes.
The model file names no subsystems; reactions are grouped by the subsystem or pathway that their identifiers have in BiGG, VMH, KEGG or MetaCyc, so a group may be only a fragment of its pathway.

- NADP+ + D-Serine <-> 2-Aminomalonate semialdehyde + H+ + NADPH in the cytosol. D-serine dehydrogenase, encoded by WP_010011144.1 or WP_010011160.1.
- NADP+ + L-Serine <-> 2-Aminomalonate semialdehyde + H+ + NADPH in the cytosol. L-serine dehydrogenase (EC 1.1.1.276), encoded by WP_010009638.1 or WP_010011144.1 or WP_010011160.1.
- ATP + (R)-Glycerate -> D-Glycerate 2-phosphate + ADP + H+ in the cytosol. Glycerate kinase (EC 2.7.1.31), encoded by WP_010012143.1.
- 3-Phospho-D-glycerate + NAD+ -> 3-Phosphohydroxypyruvate + H+ + NADH in the cytosol. Phosphoglycerate dehydrogenase (EC 1.1.1.95), encoded by WP_010010836.1.
- 3-Phosphohydroxypyruvate + L-Glutamate -> 2-Oxoglutarate + O-Phospho-L-serine in the cytosol. Phosphoserine transaminase (EC 2.6.1.52), encoded by WP_010010837.1.
- H2O + O-Phospho-L-serine -> Phosphate + L-Serine in the cytosol. Phosphoserine phosphatase (L-serine) (EC 3.1.3.3), encoded by WP_010011242.1.
- L-Serine + 5,6,7,8-Tetrahydrofolate <-> Glycine + H2O + 5,10-Methylenetetrahydrofolate in the cytosol. Glycine hydroxymethyltransferase, reversible (EC 2.1.2.1), encoded by WP_010009805.1.
- L-Serine -> Ammonium + Pyruvate in the cytosol. L-serine deaminase (EC 4.3.1.19), encoded by WP_010011793.1 and WP_010011795.1.
- NAD+ + L-Threonine -> L-2-Amino-3-oxobutanoate + H+ + NADH in the cytosol. L-threonine dehydrogenase (EC 1.1.1.103), encoded by WP_003678206.1.